A KEGG organism pathway
Organism: Maridesulfovibrio salexigens (Prokaryotes > Bacteria > Thermodesulfobacteriota > Maridesulfovibrio)
Derived from the reference map by orthology, which does not show that the pathway is active here.

## Reaction sequence 1
Step 1: Glycine + Lipoylprotein <=> [Protein]-S8-aminomethyldihydrolipoyllysine + CO2 (R03425, EC 1.4.4.2). Catalysed by glycine cleavage system P protein (glycine dehydrogenase) subunit 1: Desal_2995; glycine cleavage system P protein (glycine dehydrogenase) subunit 2: Desal_2996.
Step 2: [Protein]-S8-aminomethyldihydrolipoyllysine + Tetrahydrofolate <=> Dihydrolipoylprotein + 5,10-Methylenetetrahydrofolate + Ammonia (R04125, EC 2.1.2.10). Catalysed by glycine cleavage system T protein (aminomethyltransferase): Desal_1927.
Step 3: Dihydrolipoylprotein => Lipoylprotein. Dihydrolipoylprotein + NAD+ <=> Lipoylprotein + NADH + H+ (R03815, EC 1.8.1.4). Catalysed by dihydrolipoyl dehydrogenase: Desal_2997, Desal_3027.
Step 4: From the substrate of step 2: Glycine + Tetrahydrofolate => Ammonia + 5,10-Methylenetetrahydrofolate. Glycine + Tetrahydrofolate + NAD+ <=> 5,10-Methylenetetrahydrofolate + Ammonia + CO2 + NADH + H+ (R01221, EC 1.4.1.27). Catalysed by glycine cleavage system P protein (glycine dehydrogenase) subunit 1: Desal_2995; glycine cleavage system P protein (glycine dehydrogenase) subunit 2: Desal_2996; dihydrolipoyl dehydrogenase: Desal_2997, Desal_3027; glycine cleavage system T protein (aminomethyltransferase): Desal_1927; glycine cleavage system H protein: Desal_2994, Desal_3026.

## Reaction sequence 2 (genes listed for only part of it)
Step 1: L-Aspartate => 4-Phospho-L-aspartate. ATP + L-Aspartate <=> ADP + 4-Phospho-L-aspartate (R00480, EC 2.7.2.4). Catalysed by aspartate kinase: Desal_1997.
Step 2: 4-Phospho-L-aspartate => L-Aspartate 4-semialdehyde. L-Aspartate 4-semialdehyde + Orthophosphate + NADP+ <=> 4-Phospho-L-aspartate + NADPH + H+ (R02291, EC 1.2.1.11). Catalysed by aspartate-semialdehyde dehydrogenase: Desal_2301.
Step 3: L-Aspartate 4-semialdehyde <=> L-Homoserine. L-Homoserine + NAD+ <=> L-Aspartate 4-semialdehyde + NADH + H+ (R01773, EC 1.1.1.3). Catalysed by homoserine dehydrogenase: Desal_2440. Alternatively: L-Homoserine + NADP+ <=> L-Aspartate 4-semialdehyde + NADPH + H+ (R01775, EC 1.1.1.3). Catalysed by homoserine dehydrogenase: Desal_2440.
Step 4: L-Homoserine => O-Phospho-L-homoserine. Reaction R01771. No gene is listed for this step.
Step 5: O-Phospho-L-homoserine => L-Threonine. O-Phospho-L-homoserine + H2O <=> L-Threonine + Orthophosphate (R01466, EC 4.2.3.1). Catalysed by threonine synthase: Desal_2029.

## Further reactions
- Glycine <=> L-Serine. 5,10-Methylenetetrahydrofolate + Glycine + H2O <=> Tetrahydrofolate + L-Serine (R00945, EC 2.1.2.1). Catalysed by glycine hydroxymethyltransferase: Desal_0657, Desal_1305.
- L-Serine => Pyruvate. L-Serine <=> Pyruvate + Ammonia (R00220, EC 4.3.1.17). Catalysed by L-serine dehydratase: Desal_0783, Desal_2312.
- O-Phospho-L-serine => L-Serine. O-Phospho-L-serine + H2O <=> L-Serine + Orthophosphate (R00582, EC 3.1.3.3). Catalysed by phosphoserine phosphatase: Desal_0115.
- L-Threonine <=> Glycine. L-Threonine <=> Glycine + Acetaldehyde (R00751, EC 4.1.2.48). Catalysed by threonine aldolase: Desal_1078.
- Glycine <=> L-Allothreonine. L-Allothreonine <=> Glycine + Acetaldehyde (R06171, EC 4.1.2.48). Catalysed by threonine aldolase: Desal_1078.
- L-Threonine => L-2-Amino-3-oxobutanoic acid. L-Threonine + NAD+ <=> L-2-Amino-3-oxobutanoic acid + NADH + H+ (R01465, EC 1.1.1.103). Catalysed by threonine 3-dehydrogenase: Desal_2896.
- L-Serine => Phosphatidylserine. CDP-diacylglycerol + L-Serine <=> CMP + Phosphatidylserine (R01800, EC 2.7.8.8). Catalysed by CDP-diacylglycerol---serine O-phosphatidyltransferase: Desal_1581.
- L-Serine => L-Tryptophan. L-Serine + Indoleglycerol phosphate <=> L-Tryptophan + D-Glyceraldehyde 3-phosphate + H2O (R02722, EC 4.2.1.20). Catalysed by tryptophan synthase alpha chain: Desal_3054; tryptophan synthase beta chain: Desal_3010, Desal_3055.
- D-Glycerate <=> Hydroxypyruvate. D-Glycerate + NAD+ <=> Hydroxypyruvate + NADH + H+ (R01388, EC 1.1.1.29). Catalysed by glycerate dehydrogenase: Desal_2628.
- D-Glycerate => 2-Phospho-D-glycerate. D-Glycerate + ATP <=> 2-Phospho-D-glycerate + ADP (R08572, EC 2.7.1.165). Catalysed by glycerate 2-kinase: Desal_0037.
- 2-Phospho-D-glycerate <=> 3-Phospho-D-glycerate (R01518, EC 5.4.2.12). Catalysed by 2,3-bisphosphoglycerate-independent phosphoglycerate mutase: Desal_2491; 2,3-bisphosphoglycerate-independent phosphoglycerate mutase: Desal_2441.

## Other genes on the map
- Desal_2895: 2-amino-3-ketobutyrate coenzyme

The pathway described above: Glycine, serine and threonine metabolism - Maridesulfovibrio salexigens
KEGG pathway dsa00260
Class: Metabolism > Amino acid metabolism

Serine is derived from 3-phospho-D-glycerate, an intermediate of glycolysis, and glycine is derived from serine. Threonine is an essential amino acid, which animals cannot synthesize. In bacteria and plants, threonine is derived from aspartate.

## Modules complete in this genome
- Glycine cleavage system (M00621)
